Pathway: Glycerolipid metabolism - Tauraco erythrolophus (red-crested turaco)
KEGG pathway teo00561
Organism: Tauraco erythrolophus (red-crested turaco) (Eukaryotes > Animals > Birds > other Neoaves)
Derived from the reference map by orthology, which does not show that the pathway is active here.
Only part of this genome's gene assignments is listed here.
Class: Metabolism > Lipid metabolism

[Triacylglycerol biosynthesis (module M00089, complete in this genome)]
1. sn-Glycerol 3-phosphate => 1-Acyl-sn-glycerol 3-phosphate. sn-Glycerol 3-phosphate + Acyl-CoA <=> 1-Acyl-sn-glycerol 3-phosphate + CoA (R00851, EC 2.3.1.15). Catalysed by glycerol-3-phosphate O-acyltransferase 1/2: GPAM (104374840); glycerol-3-phosphate O-acyltransferase 3/4: 104378444, AGPAT9 (104382787), GPAT4 (104383751).
2. 1-Acyl-sn-glycerol 3-phosphate => Phosphatidate. Phosphatidate + CoA <=> 1-Acyl-sn-glycerol 3-phosphate + Acyl-CoA (R02241, EC 2.3.1.51). Catalysed by lysophosphatidate acyltransferase: 104377959, AGPAT2 (104378251), 104382058; lysocardiolipin and lysophospholipid acyltransferase: LCLAT1 (104383224); lysophospholipid acyltransferase 1/2: MBOAT1 (104380163), MBOAT2 (104380957); lysophosphatidic acid acyltransferase / lysophosphatidylinositol acyltransferase: AGPAT4 (104375945), AGPAT3 (104379786); lysophosphatidiate acyltransferase: AGPAT5 (104371877).
3. Phosphatidate => 1,2-Diacyl-sn-glycerol. Phosphatidate + H2O <=> 1,2-Diacyl-sn-glycerol + Orthophosphate (R02239, EC 3.1.3.4). Catalysed by phospholipid phosphatase: PLPP2 (104371730), 104372078, PLPP1 (104378062), PLPP3 (104384034); phosphatidate phosphatase LPIN: LPIN1 (104375384), LPIN2 (104379536); diacylglycerol diphosphate phosphatase / phosphatidate phosphatase: PLPP4 (104371346), 104378809, PLPP5 (104379350).
4. 1,2-Diacyl-sn-glycerol => Triacylglycerol. Triacylglycerol + CoA <=> 1,2-Diacyl-sn-glycerol + Acyl-CoA (R02251, EC 2.3.1.20). Catalysed by diacylglycerol O-acyltransferase 2: 104375044, DGAT2 (104380910).

[Acylglycerol degradation (module M00098, complete in this genome)]
1. Triacylglycerol => 1,2-Diacyl-sn-glycerol. Triacylglycerol + H2O <=> 1,2-Diacyl-sn-glycerol + Fatty acid (R02250, EC 3.1.1.3). Catalysed by pancreatic triacylglycerol lipase: 104382809; pancreatic lipase-related protein 3: 104382810, 104382811; patatin-like phospholipase domain-containing protein 2: 104379771, PNPLA2 (104381342); hepatic triacylglycerol lipase: LIPC (104372219); endothelial lipase: LIPG (104373163).
2. 1,2-Diacyl-sn-glycerol => 1-Acylglycerol. 1,2-Diacyl-sn-glycerol + H2O <=> 1-Acylglycerol + Fatty acid (R02687, EC 3.1.1.3). Catalysed by pancreatic triacylglycerol lipase: 104382809; pancreatic lipase-related protein 3: 104382810, 104382811; patatin-like phospholipase domain-containing protein 2: 104379771, PNPLA2; hepatic triacylglycerol lipase: LIPC; endothelial lipase: LIPG.
3. 1-Acylglycerol => Glycerol. 1-Acylglycerol + H2O <=> Glycerol + Fatty acid (R01351, EC 3.1.1.23). Catalysed by acylglycerol lipase: MGLL (104372881).

[Further reactions]
  Glycerol => sn-Glycerol 3-phosphate. ATP + Glycerol <=> ADP + sn-Glycerol 3-phosphate (R00847, EC 2.7.1.30). Catalysed by glycerol kinase: GK (104379817).
  1-Acylglycerol => 1-Acyl-sn-glycerol 3-phosphate. ATP + 1-Acylglycerol <=> ADP + 1-Acyl-sn-glycerol 3-phosphate (R02757, EC 2.7.1.94). Catalysed by acylglycerol kinase: AGK (104383709).
  1-Acylglycerol => 1,2-Diacyl-sn-glycerol. Acyl-CoA + 1-Acylglycerol <=> CoA + 1,2-Diacyl-sn-glycerol (R03755, EC 2.3.1.22). Catalysed by 2-acylglycerol O-acyltransferase 2: MOGAT2 (104379098); 2-acylglycerol O-acyltransferase 1: 104372451; DGAT1/2-independent enzyme synthesizing storage lipids: TMEM68 (104370744).
  1,2-Diacyl-sn-glycerol => Phosphatidate. ATP + 1,2-Diacyl-sn-glycerol <=> ADP + Phosphatidate (R02240, EC 2.7.1.107). Catalysed by diacylglycerol kinase (ATP): DGKQ (104370163), DGKE (104372193), DGKD (104377208), DGKB (104377402), 104379371, DGKZ (104380302), DGKI (104381403), DGKH (104381773).
  Digalactosyl-diacylglycerol => 1,2-Diacyl-3-beta-D-galactosyl-sn-glycerol. Digalactosyl-diacylglycerol + H2O <=> 1,2-Diacyl-3-beta-D-galactosyl-sn-glycerol + D-Galactose (R04470, EC 3.2.1.22). Catalysed by alpha-galactosidase: GLA (104379010).
  Triacylglycerol => Fatty acid + 1,2-Diacyl-sn-glycerol. Glycerol + Fatty acid <=> Triacylglycerol (R01350, EC 3.1.1.34). Catalysed by lipoprotein lipase: LPL (104370490).
  1-Acylglycerol => 1,2-Diacyl-sn-glycerol. 2,3-Dehydroacyl-CoA + 1-Acylglycerol <=> CoA + 1,2-Diacyl-sn-glycerol (R03756, EC 2.3.1.22). Catalysed by 2-acylglycerol O-acyltransferase 2: MOGAT2; 2-acylglycerol O-acyltransferase 1: 104372451; DGAT1/2-independent enzyme synthesizing storage lipids: TMEM68.
  Glycerone => Glycerone phosphate. ATP + Glycerone <=> ADP + Glycerone phosphate (R01011, EC 2.7.1.29). Catalysed by triose/dihydroxyacetone kinase / FAD-AMP lyase (cyclizing): TKFC (104371808).
  Glycerol <=> D-Glyceraldehyde. Glycerol + NAD+ <=> D-Glyceraldehyde + NADH + H+ (R01036, EC 1.1.1.21). Catalysed by aldehyde reductase: 104370507, 104372573, AKR1B1 (104381732), 104381734.
  D-Glyceraldehyde <=> D-Glycerate. D-Glyceraldehyde + NAD+ + H2O <=> D-Glycerate + NADH + H+ (R01752, EC 1.2.1.3). Catalysed by aldehyde dehydrogenase (NAD+): ALDH2 (104370257), ALDH3A2 (104373135); aldehyde dehydrogenase family 9 member A1: ALDH9A1 (104375266).
  D-Glycerate => 2-Phospho-D-glycerate. D-Glycerate + ATP <=> 2-Phospho-D-glycerate + ADP (R08572, EC 2.7.1.165). Catalysed by glycerate 2-kinase: GLYCTK (104379274).
  Glycerol <=> D-Glyceraldehyde. Glycerol + NADP+ <=> D-Glyceraldehyde + NADPH + H+ (R01041, EC 1.1.1.2, 1.1.1.21). Catalysed by alcohol dehydrogenase (NADP+): AKR1A1 (104379689); aldehyde reductase: 104370507, 104372573, AKR1B1, 104381734.

[Modules complete in this genome]
  Acylglycerol degradation (M00098)
  Triacylglycerol biosynthesis (M00089)
